# Monobactam biosynthesis - Kordia sp. SMS9
KEGG pathway kos00261
Organism: Kordia sp. SMS9 (Prokaryotes > Bacteria > Bacteroidota > Kordia)
Derived from the reference map by orthology, which does not show that the pathway is active here.
Class: Metabolism > Biosynthesis of other secondary metabolites

Monobactams are beta-lactam antibiotics containing a monocyclic beta-lactam nucleus, which is structurally different from penicillin and cephalosporin core structures with another fused ring. This diagram shows biosynthesis of nocardicin A, a naturally occurring monobactam, via the pentapeptide formed by condensation of L-4-hydroxyphenylglycine (L-pHPG), L-arginine and L-serine. Other naturally occurring monobactams are also shown but the biosynthetic pathway is not yet fully characterized. Sulfazecin and other 3-aminomonobactamic acid derivatives are derived from serine or threonine, and tabtoxinine-beta-lactam is a phytotoxin. Aztreonam, a synthetic monobactam originally isolated as SQ 26,180 from Chromobacterium violaceum, is the first clinically used monobactam.

Reactions
- L-Aspartate => 4-Phospho-L-aspartate. ATP + L-Aspartate <=> ADP + 4-Phospho-L-aspartate (R00480, EC 2.7.2.4). Catalysed by aspartate kinase: lysC (KORDIASMS9_00737); bifunctional aspartokinase / homoserine dehydrogenase 1: thrA (KORDIASMS9_01964), thrA (KORDIASMS9_04257).
- Pyruvate + L-Aspartate 4-semialdehyde => (2S,4S)-4-Hydroxy-2,3,4,5-tetrahydrodipicolinate. L-Aspartate 4-semialdehyde + Pyruvate <=> (2S,4S)-4-Hydroxy-2,3,4,5-tetrahydrodipicolinate + H2O (R10147, EC 4.3.3.7). Catalysed by 4-hydroxy-tetrahydrodipicolinate synthase: dapA (KORDIASMS9_03220).
- (2S,4S)-4-Hydroxy-2,3,4,5-tetrahydrodipicolinate => 2,3,4,5-Tetrahydrodipicolinate. 2,3,4,5-Tetrahydrodipicolinate + NAD+ + H2O <=> (2S,4S)-4-Hydroxy-2,3,4,5-tetrahydrodipicolinate + NADH + H+ (R04198, EC 1.17.1.8). Catalysed by 4-hydroxy-tetrahydrodipicolinate reductase: dapB (KORDIASMS9_02580).
- (2S,4S)-4-Hydroxy-2,3,4,5-tetrahydrodipicolinate => 2,3,4,5-Tetrahydrodipicolinate. 2,3,4,5-Tetrahydrodipicolinate + NADP+ + H2O <=> (2S,4S)-4-Hydroxy-2,3,4,5-tetrahydrodipicolinate + NADPH + H+ (R04199, EC 1.17.1.8). Catalysed by 4-hydroxy-tetrahydrodipicolinate reductase: dapB.

Other genes on the map
- asd (KORDIASMS9_01051): aspartate-semialdehyde dehydrogenase [K00133; EC 1.2.1.11]
